A KEGG organism pathway
Organism: Dickeya solani IPO 2222 (Prokaryotes > Bacteria > Enterobacteria > Dickeya)
Derived from the reference map by orthology, which does not show that the pathway is active here.

Reaction sequence 1:
1) Acetyl-[acyl-carrier protein] + Malonyl-[acyl-carrier protein] => Acetoacetyl-[acp]. Acetyl-[acyl-carrier protein] + Malonyl-[acyl-carrier protein] <=> Acetoacetyl-[acp] + CO2 + Acyl-carrier protein (R04355, EC 2.3.1.179, 2.3.1.41). Catalysed by 3-oxoacyl-[acyl-carrier-protein] synthase I: A4U42_02055, A4U42_08935; 3-oxoacyl-[acyl-carrier-protein] synthase II: A4U42_00980, A4U42_08950.
2) Acetoacetyl-[acp] <=> (3R)-3-Hydroxybutanoyl-[acyl-carrier protein]. (3R)-3-Hydroxybutanoyl-[acyl-carrier protein] + NADP+ <=> Acetoacetyl-[acp] + NADPH + H+ (R04533, EC 1.1.1.100). Catalysed by 3-oxoacyl-[acyl-carrier protein] reductase: fabG (A4U42_00990), A4U42_05330, fabG (A4U42_08945), A4U42_15765, A4U42_16095.
3) (3R)-3-Hydroxybutanoyl-[acyl-carrier protein] <=> But-2-enoyl-[acyl-carrier protein]. (3R)-3-Hydroxybutanoyl-[acyl-carrier protein] <=> But-2-enoyl-[acyl-carrier protein] + H2O (R04428, EC 4.2.1.59). Catalysed by 3-hydroxyacyl-[acyl-carrier protein] dehydratase / trans-2-decenoyl-[acyl-carrier protein] isomerase: A4U42_01125; 3-hydroxyacyl-[acyl-carrier-protein] dehydratase: A4U42_14015.
4) But-2-enoyl-[acyl-carrier protein] <=> Butyryl-[acp]. Butyryl-[acp] + NAD+ <=> But-2-enoyl-[acyl-carrier protein] + NADH + H+ (R04429, EC 1.3.1.9). Catalysed by enoyl-[acyl-carrier protein] reductase I: A4U42_00390. Alternatively: Butyryl-[acp] + NADP+ <=> But-2-enoyl-[acyl-carrier protein] + NADPH + H+ (R04430, EC 1.3.1.10). Catalysed by enoyl-[acyl-carrier protein] reductase I: A4U42_00390.
5) Butyryl-[acp] + Malonyl-[acyl-carrier protein] => 3-Oxohexanoyl-[acp]. Butyryl-[acp] + Malonyl-[acyl-carrier protein] <=> 3-Oxohexanoyl-[acp] + CO2 + Acyl-carrier protein (R04952, EC 2.3.1.179, 2.3.1.41). Catalysed by 3-oxoacyl-[acyl-carrier-protein] synthase I: A4U42_02055, A4U42_08935; 3-oxoacyl-[acyl-carrier-protein] synthase II: A4U42_00980, A4U42_08950.
6) 3-Oxohexanoyl-[acp] <=> (3R)-3-Hydroxyhexanoyl-[acyl-carrier protein]. (3R)-3-Hydroxyhexanoyl-[acyl-carrier protein] + NADP+ <=> 3-Oxohexanoyl-[acp] + NADPH + H+ (R04953, EC 1.1.1.100). Catalysed by 3-oxoacyl-[acyl-carrier protein] reductase: fabG, A4U42_05330, A4U42_15765, A4U42_16095.
7) (3R)-3-Hydroxyhexanoyl-[acyl-carrier protein] <=> trans-Hex-2-enoyl-[acp]. (3R)-3-Hydroxyhexanoyl-[acyl-carrier protein] <=> trans-Hex-2-enoyl-[acp] + H2O (R04954, EC 4.2.1.59). Catalysed by 3-hydroxyacyl-[acyl-carrier protein] dehydratase / trans-2-decenoyl-[acyl-carrier protein] isomerase: A4U42_01125; 3-hydroxyacyl-[acyl-carrier-protein] dehydratase: A4U42_14015.
8) trans-Hex-2-enoyl-[acp] <=> Hexanoyl-[acp]. Hexanoyl-[acp] + NAD+ <=> trans-Hex-2-enoyl-[acp] + NADH + H+ (R04955, EC 1.3.1.9). Catalysed by enoyl-[acyl-carrier protein] reductase I: A4U42_00390. Alternatively: Hexanoyl-[acp] + NADP+ <=> trans-Hex-2-enoyl-[acp] + NADPH + H+ (R04956, EC 1.3.1.10). Catalysed by enoyl-[acyl-carrier protein] reductase I: A4U42_00390.
9) Hexanoyl-[acp] + Malonyl-[acyl-carrier protein] => 3-Oxooctanoyl-[acp]. Hexanoyl-[acp] + Malonyl-[acyl-carrier protein] <=> 3-Oxooctanoyl-[acp] + CO2 + Acyl-carrier protein (R04957, EC 2.3.1.179, 2.3.1.41). Catalysed by 3-oxoacyl-[acyl-carrier-protein] synthase I: A4U42_02055, A4U42_08935; 3-oxoacyl-[acyl-carrier-protein] synthase II: A4U42_00980, A4U42_08950.
10) 3-Oxooctanoyl-[acp] <=> (3R)-3-Hydroxyoctanoyl-[acyl-carrier protein]. (3R)-3-Hydroxyoctanoyl-[acyl-carrier protein] + NADP+ <=> 3-Oxooctanoyl-[acp] + NADPH + H+ (R04536, EC 1.1.1.100). Catalysed by 3-oxoacyl-[acyl-carrier protein] reductase: fabG, A4U42_05330, A4U42_15765, A4U42_16095.
11) (3R)-3-Hydroxyoctanoyl-[acyl-carrier protein] <=> trans-Oct-2-enoyl-[acp]. (3R)-3-Hydroxyoctanoyl-[acyl-carrier protein] <=> trans-Oct-2-enoyl-[acp] + H2O (R04537, EC 4.2.1.59). Catalysed by 3-hydroxyacyl-[acyl-carrier protein] dehydratase / trans-2-decenoyl-[acyl-carrier protein] isomerase: A4U42_01125; 3-hydroxyacyl-[acyl-carrier-protein] dehydratase: A4U42_14015.
12) trans-Oct-2-enoyl-[acp] <=> Octanoyl-[acp]. Octanoyl-[acp] + NAD+ <=> trans-Oct-2-enoyl-[acp] + NADH + H+ (R04958, EC 1.3.1.9). Catalysed by enoyl-[acyl-carrier protein] reductase I: A4U42_00390. Alternatively: Octanoyl-[acp] + NADP+ <=> trans-Oct-2-enoyl-[acp] + NADPH + H+ (R04959, EC 1.3.1.10). Catalysed by enoyl-[acyl-carrier protein] reductase I: A4U42_00390.
13) Octanoyl-[acp] + Malonyl-[acyl-carrier protein] => 3-Oxodecanoyl-[acp]. Octanoyl-[acp] + Malonyl-[acyl-carrier protein] <=> 3-Oxodecanoyl-[acp] + CO2 + Acyl-carrier protein (R04960, EC 2.3.1.179, 2.3.1.41). Catalysed by 3-oxoacyl-[acyl-carrier-protein] synthase I: A4U42_02055, A4U42_08935; 3-oxoacyl-[acyl-carrier-protein] synthase II: A4U42_00980, A4U42_08950.
14) 3-Oxodecanoyl-[acp] <=> (3R)-3-Hydroxydecanoyl-[acyl-carrier protein]. (3R)-3-Hydroxydecanoyl-[acyl-carrier protein] + NADP+ <=> 3-Oxodecanoyl-[acp] + NADPH (R04534, EC 1.1.1.100). Catalysed by 3-oxoacyl-[acyl-carrier protein] reductase: fabG, A4U42_05330, A4U42_15765, A4U42_16095.
15) (3R)-3-Hydroxydecanoyl-[acyl-carrier protein] <=> trans-Dec-2-enoyl-[acp]. (3R)-3-Hydroxydecanoyl-[acyl-carrier protein] <=> trans-Dec-2-enoyl-[acp] + H2O (R04535, EC 4.2.1.59). Catalysed by 3-hydroxyacyl-[acyl-carrier protein] dehydratase / trans-2-decenoyl-[acyl-carrier protein] isomerase: A4U42_01125; 3-hydroxyacyl-[acyl-carrier-protein] dehydratase: A4U42_14015.
16) trans-Dec-2-enoyl-[acp] <=> Decanoyl-[acp]. Decanoyl-[acp] + NAD+ <=> trans-Dec-2-enoyl-[acp] + NADH + H+ (R04961, EC 1.3.1.9). Catalysed by enoyl-[acyl-carrier protein] reductase I: A4U42_00390. Alternatively: Decanoyl-[acp] + NADP+ <=> trans-Dec-2-enoyl-[acp] + NADPH + H+ (R04962, EC 1.3.1.10). Catalysed by enoyl-[acyl-carrier protein] reductase I: A4U42_00390.
17) Decanoyl-[acp] + Malonyl-[acyl-carrier protein] => 3-Oxododecanoyl-[acp]. Decanoyl-[acp] + Malonyl-[acyl-carrier protein] <=> 3-Oxododecanoyl-[acp] + CO2 + Acyl-carrier protein (R04963, EC 2.3.1.179, 2.3.1.41). Catalysed by 3-oxoacyl-[acyl-carrier-protein] synthase I: A4U42_02055, A4U42_08935; 3-oxoacyl-[acyl-carrier-protein] synthase II: A4U42_00980, A4U42_08950.
18) 3-Oxododecanoyl-[acp] <=> (3R)-3-Hydroxydodecanoyl-[acyl-carrier protein]. (3R)-3-Hydroxydodecanoyl-[acyl-carrier protein] + NADP+ <=> 3-Oxododecanoyl-[acp] + NADPH + H+ (R04964, EC 1.1.1.100). Catalysed by 3-oxoacyl-[acyl-carrier protein] reductase: fabG, A4U42_05330, A4U42_15765, A4U42_16095.
19) (3R)-3-Hydroxydodecanoyl-[acyl-carrier protein] <=> trans-Dodec-2-enoyl-[acp]. (3R)-3-Hydroxydodecanoyl-[acyl-carrier protein] <=> trans-Dodec-2-enoyl-[acp] + H2O (R04965, EC 4.2.1.59). Catalysed by 3-hydroxyacyl-[acyl-carrier protein] dehydratase / trans-2-decenoyl-[acyl-carrier protein] isomerase: A4U42_01125; 3-hydroxyacyl-[acyl-carrier-protein] dehydratase: A4U42_14015.
20) trans-Dodec-2-enoyl-[acp] <=> Dodecanoyl-[acyl-carrier protein]. Dodecanoyl-[acyl-carrier protein] + NAD+ <=> trans-Dodec-2-enoyl-[acp] + NADH + H+ (R04724, EC 1.3.1.9). Catalysed by enoyl-[acyl-carrier protein] reductase I: A4U42_00390. Alternatively: Dodecanoyl-[acyl-carrier protein] + NADP+ <=> trans-Dodec-2-enoyl-[acp] + NADPH + H+ (R04725, EC 1.3.1.10). Catalysed by enoyl-[acyl-carrier protein] reductase I: A4U42_00390.
21) Dodecanoyl-[acyl-carrier protein] + Malonyl-[acyl-carrier protein] => 3-Oxotetradecanoyl-[acp]. Dodecanoyl-[acyl-carrier protein] + Malonyl-[acyl-carrier protein] <=> 3-Oxotetradecanoyl-[acp] + CO2 + Acyl-carrier protein (R04726, EC 2.3.1.179, 2.3.1.41). Catalysed by 3-oxoacyl-[acyl-carrier-protein] synthase I: A4U42_02055, A4U42_08935; 3-oxoacyl-[acyl-carrier-protein] synthase II: A4U42_00980, A4U42_08950.
22) 3-Oxotetradecanoyl-[acp] <=> (3R)-3-Hydroxytetradecanoyl-[acyl-carrier protein]. (3R)-3-Hydroxytetradecanoyl-[acyl-carrier protein] + NADP+ <=> 3-Oxotetradecanoyl-[acp] + NADPH + H+ (R04566, EC 1.1.1.100). Catalysed by 3-oxoacyl-[acyl-carrier protein] reductase: fabG, A4U42_05330, A4U42_15765, A4U42_16095.
23) (3R)-3-Hydroxytetradecanoyl-[acyl-carrier protein] <=> trans-Tetradec-2-enoyl-[acp]. (3R)-3-Hydroxytetradecanoyl-[acyl-carrier protein] <=> trans-Tetradec-2-enoyl-[acp] + H2O (R04568, EC 4.2.1.59). Catalysed by 3-hydroxyacyl-[acyl-carrier protein] dehydratase / trans-2-decenoyl-[acyl-carrier protein] isomerase: A4U42_01125; 3-hydroxyacyl-[acyl-carrier-protein] dehydratase: A4U42_14015.
24) trans-Tetradec-2-enoyl-[acp] <=> Tetradecanoyl-[acp]. Tetradecanoyl-[acp] + NAD+ <=> trans-Tetradec-2-enoyl-[acp] + NADH + H+ (R04966, EC 1.3.1.9). Catalysed by enoyl-[acyl-carrier protein] reductase I: A4U42_00390. Alternatively: Tetradecanoyl-[acp] + NADP+ <=> trans-Tetradec-2-enoyl-[acp] + NADPH + H+ (R04967, EC 1.3.1.10). Catalysed by enoyl-[acyl-carrier protein] reductase I: A4U42_00390.
25) Tetradecanoyl-[acp] + Malonyl-[acyl-carrier protein] => 3-Oxohexadecanoyl-[acp]. Tetradecanoyl-[acp] + Malonyl-[acyl-carrier protein] <=> 3-Oxohexadecanoyl-[acp] + CO2 + Acyl-carrier protein (R04968, EC 2.3.1.179, 2.3.1.41). Catalysed by 3-oxoacyl-[acyl-carrier-protein] synthase I: A4U42_02055, A4U42_08935; 3-oxoacyl-[acyl-carrier-protein] synthase II: A4U42_00980, A4U42_08950.
26) 3-Oxohexadecanoyl-[acp] <=> (3R)-3-Hydroxypalmitoyl-[acyl-carrier protein]. (3R)-3-Hydroxypalmitoyl-[acyl-carrier protein] + NADP+ <=> 3-Oxohexadecanoyl-[acp] + NADPH + H+ (R04543, EC 1.1.1.100). Catalysed by 3-oxoacyl-[acyl-carrier protein] reductase: fabG, A4U42_05330, A4U42_15765, A4U42_16095.
27) (3R)-3-Hydroxypalmitoyl-[acyl-carrier protein] <=> trans-Hexadec-2-enoyl-[acp]. (3R)-3-Hydroxypalmitoyl-[acyl-carrier protein] <=> trans-Hexadec-2-enoyl-[acp] + H2O (R04544, EC 4.2.1.59). Catalysed by 3-hydroxyacyl-[acyl-carrier protein] dehydratase / trans-2-decenoyl-[acyl-carrier protein] isomerase: A4U42_01125; 3-hydroxyacyl-[acyl-carrier-protein] dehydratase: A4U42_14015.
28) trans-Hexadec-2-enoyl-[acp] <=> Hexadecanoyl-[acp]. Hexadecanoyl-[acp] + NAD+ <=> trans-Hexadec-2-enoyl-[acp] + NADH + H+ (R04969, EC 1.3.1.9). Catalysed by enoyl-[acyl-carrier protein] reductase I: A4U42_00390. Alternatively: Hexadecanoyl-[acp] + NADP+ <=> trans-Hexadec-2-enoyl-[acp] + NADPH + H+ (R04970, EC 1.3.1.10). Catalysed by enoyl-[acyl-carrier protein] reductase I: A4U42_00390.

Reaction sequence 2 (genes listed for only part of it):
1) Acetyl-CoA <=> Malonyl-CoA. ATP + Acetyl-CoA + HCO3- <=> ADP + Orthophosphate + Malonyl-CoA (R00742, EC 6.4.1.2). Catalysed by acetyl-CoA carboxylase, biotin carboxylase subunit: A4U42_10515, A4U42_17915; acetyl-CoA carboxylase carboxyl transferase subunit alpha: A4U42_14040; acetyl-CoA carboxylase carboxyl transferase subunit beta: A4U42_02025; acetyl-CoA carboxylase biotin carboxyl carrier protein: A4U42_10520, A4U42_17910.
2) Malonyl-CoA => Malonyl-[acyl-carrier protein]. Malonyl-CoA + Acyl-carrier protein <=> CoA + Malonyl-[acyl-carrier protein] (R01626, EC 2.3.1.39). Catalysed by [acyl-carrier-protein] S-malonyltransferase: A4U42_00995.
3) From the substrate of step 1: Acetyl-CoA => Acetyl-[acyl-carrier protein]. Reaction R01624. No gene is listed for this step.
4) Acetyl-[acyl-carrier protein] + Malonyl-[acyl-carrier protein] => Acetoacetyl-[acp]. Reaction R04355 (A4U42_02055, A4U42_08935, A4U42_00980, A4U42_08950), as in step 1 of reaction sequence 1.
Alternative to steps 3-4: Acetyl-CoA + Malonyl-[acyl-carrier protein] => Acetoacetyl-[acp]. Acetyl-CoA + Malonyl-[acyl-carrier protein] <=> Acetoacetyl-[acp] + CoA + CO2 (R10707, EC 2.3.1.180). Catalysed by 3-oxoacyl-[acyl-carrier-protein] synthase III: A4U42_01000, A4U42_09600, A4U42_09615, A4U42_18220.

Further reactions:
Hexadecanoic acid => Palmitoyl-CoA. ATP + Hexadecanoic acid + CoA <=> AMP + Palmitoyl-CoA + Diphosphate (R01280, EC 6.2.1.3). Catalysed by long-chain-fatty-acid---CoA ligase: A4U42_05570, A4U42_20205.
Acyl-[acyl-carrier protein] + Malonyl-[acyl-carrier protein] => 3-Oxoacyl-[acyl-carrier protein]. Acyl-[acyl-carrier protein] + Malonyl-[acyl-carrier protein] <=> 3-Oxoacyl-[acyl-carrier protein] + CO2 + Acyl-carrier protein (R02768, EC 2.3.1.179, 2.3.1.41). Catalysed by 3-oxoacyl-[acyl-carrier-protein] synthase I: A4U42_02055, A4U42_08935; 3-oxoacyl-[acyl-carrier-protein] synthase II: A4U42_00980, A4U42_08950.
3-Oxoacyl-[acyl-carrier protein] <=> (3R)-3-Hydroxyacyl-[acyl-carrier protein]. (3R)-3-Hydroxyacyl-[acyl-carrier protein] + NADP+ <=> 3-Oxoacyl-[acyl-carrier protein] + NADPH + H+ (R02767, EC 1.1.1.100). Catalysed by 3-oxoacyl-[acyl-carrier protein] reductase: fabG, A4U42_05330, A4U42_15765, A4U42_16095.
(3R)-3-Hydroxyacyl-[acyl-carrier protein] <=> trans-2,3-Dehydroacyl-[acyl-carrier protein]. (3R)-3-Hydroxyacyl-[acyl-carrier protein] <=> trans-2,3-Dehydroacyl-[acyl-carrier protein] + H2O (R10208, EC 4.2.1.59). Catalysed by 3-hydroxyacyl-[acyl-carrier protein] dehydratase / trans-2-decenoyl-[acyl-carrier protein] isomerase: A4U42_01125; 3-hydroxyacyl-[acyl-carrier-protein] dehydratase: A4U42_14015.
trans-2,3-Dehydroacyl-[acyl-carrier protein] <=> Acyl-[acyl-carrier protein]. Acyl-[acyl-carrier protein] + NAD+ <=> trans-2,3-Dehydroacyl-[acyl-carrier protein] + NADH + H+ (R01403, EC 1.3.1.9). Catalysed by enoyl-[acyl-carrier protein] reductase I: A4U42_00390.
trans-2,3-Dehydroacyl-[acyl-carrier protein] <=> Acyl-[acyl-carrier protein]. Acyl-[acyl-carrier protein] + NADP+ <=> trans-2,3-Dehydroacyl-[acyl-carrier protein] + NADPH + H+ (R01404, EC 1.3.1.10). Catalysed by enoyl-[acyl-carrier protein] reductase I: A4U42_00390.
Hexadecanoyl-[acp] + Malonyl-[acyl-carrier protein] => 3-Oxostearoyl-[acp]. Hexadecanoyl-[acp] + Malonyl-[acyl-carrier protein] <=> 3-Oxostearoyl-[acp] + Acyl-carrier protein + CO2 (R07762, EC 2.3.1.179, 2.3.1.41). Catalysed by 3-oxoacyl-[acyl-carrier-protein] synthase I: A4U42_02055, A4U42_08935; 3-oxoacyl-[acyl-carrier-protein] synthase II: A4U42_00980, A4U42_08950.
3-Oxostearoyl-[acp] <=> (3R)-3-Hydroxyoctadecanoyl-[acyl-carrier protein]. 3-Oxostearoyl-[acp] + NADPH + H+ <=> (3R)-3-Hydroxyoctadecanoyl-[acyl-carrier protein] + NADP+ (R07763, EC 1.1.1.100). Catalysed by 3-oxoacyl-[acyl-carrier protein] reductase: fabG, A4U42_05330, A4U42_15765, A4U42_16095.
(3R)-3-Hydroxyoctadecanoyl-[acyl-carrier protein] <=> (2E)-Octadecenoyl-[acp]. (3R)-3-Hydroxyoctadecanoyl-[acyl-carrier protein] <=> (2E)-Octadecenoyl-[acp] + H2O (R07764, EC 2.3.1.-, 4.2.1.-). Catalysed by 3-hydroxyacyl-[acyl-carrier-protein] dehydratase: A4U42_14015.
(2E)-Octadecenoyl-[acp] <=> Octadecanoyl-[acyl-carrier protein]. (2E)-Octadecenoyl-[acp] + NADH + H+ <=> Octadecanoyl-[acyl-carrier protein] + NAD+ (R07765, EC 1.3.1.9). Catalysed by enoyl-[acyl-carrier protein] reductase I: A4U42_00390.
trans-Dec-2-enoyl-[acp] <=> cis-Dec-3-enoyl-[acp] (R07639, EC 5.3.3.14). Catalysed by 3-hydroxyacyl-[acyl-carrier protein] dehydratase / trans-2-decenoyl-[acyl-carrier protein] isomerase: A4U42_01125.
Long-chain fatty acid => Long-chain acyl-CoA. ATP + Long-chain fatty acid + CoA <=> AMP + Diphosphate + Long-chain acyl-CoA (R00390, EC 6.2.1.3). Catalysed by long-chain-fatty-acid---CoA ligase: A4U42_05570, A4U42_20205.

Other genes on the map:
A4U42_00985: acyl carrier protein [K02078]
A4U42_01555: acyl carrier protein [K02078]
A4U42_08885: acyl carrier protein [K02078]
A4U42_08890: acyl carrier protein [K02078]

Name of this pathway: Fatty acid biosynthesis - Dickeya solani IPO 2222
KEGG pathway dso00061
Class: Metabolism > Lipid metabolism

Modules complete in this genome:
beta-Oxidation, acyl-CoA synthesis (M00086)
Fatty acid biosynthesis, initiation (M00082)
Fatty acid biosynthesis, elongation (M00083)
